RNA biosynthesis > RNA polymerase I-dependent transcription > transcription termination factor (TTF1)
Daucus carota, MapMan bin assignment (PLAZA 5.0)

Identifier: 15.2.6
Parent bin: RNA biosynthesis > RNA polymerase I-dependent transcription

Genes assigned to this bin (4):
DCAR_024215, DCAR_024216, DCAR_008318, DCAR_004337
